# Solute transport > primary active transport > P-type ATPase superfamily > P5 family

Organism: Miscanthus sinensis
Source: MapMan bin assignment (PLAZA 5.0)

Solute transport > primary active transport > P-type ATPase superfamily > P5 family > P5-type cation-transporting ATPase (MIA) (4):
- Misin16G134300
- Misin16G134200
- Misin17G134900
- Misin17G135000

Identifier: 24.1.2.5
Parent bin: Solute transport > primary active transport > P-type ATPase superfamily
Child terms with annotated genes: Solute transport > primary active transport > P-type ATPase superfamily > P5 family > P5-type cation-transporting ATPase (MIA) (4)
